Trehalose biosynthesis in Deinococcus arcticus

Class: Glycan biosynthesis. Proteins placed by automatic annotation (unreviewed entries).

Other members. Genes: treZ (C8263_08035, A0A2T3W907)
